Tyrosine metabolism in Helicobacter rodentium ATCC 700285
Subsystem of AGORA2 Helicobacter rodentium ATCC 700285, a genome-scale metabolic model of Helicobacter rodentium ATCC 700285, version 2.01. It holds 3 reactions and 4 genes.
Reactions are grouped by the subsystem they have in other AGORA2 strains.

1. prephenate dehydrogenase (PPND), EC 1.3.1.12
   Nicotinamide adenine dinucleotide + Prephenate => 3-(4-hydroxyphenyl)pyruvate + Carbon dioxide + Nicotinamide adenine dinucleotide - reduced  (cytoplasm)
   Genes: BS85_RS0108820

2. Tyrosine Transaminase (TYRTA), EC 2.6.1.1, 2.6.1.5, 2.6.1.57, 2.6.1.9
   2-Oxoglutarate + L-tyrosine <=> 3-(4-hydroxyphenyl)pyruvate + L-glutamate  (cytoplasm)
   Genes: BS85_RS0100135 or BS85_RS0107035 or (hisC and hisC)

3. PrephenateNADP+ oxidoreductase(decarboxylating) (PPND2), EC 1.3.1.13
   Nicotinamide adenine dinucleotide phosphate + Prephenate => 3-(4-hydroxyphenyl)pyruvate + Carbon dioxide + Nicotinamide adenine dinucleotide phosphate - reduced  (cytoplasm)
   Genes: BS85_RS0108820

Genes: BS85_RS0108820, BS85_RS0100135, BS85_RS0107035, hisC